# alpha-Linolenic acid metabolism - Kaistella daneshvariae
KEGG pathway kda00592
Organism: Kaistella daneshvariae (Prokaryotes > Bacteria > Bacteroidota > Kaistella)
Projected from a reference pathway through KEGG orthologs, so not all of it need apply to this organism.
Class: Metabolism > Lipid metabolism

Reactions
* 3-Oxo-OPC8-CoA => OPC6-CoA. OPC6-CoA + Acetyl-CoA <=> CoA + 3-Oxo-OPC8-CoA (R07891, EC 2.3.1.16). Catalysed by acetyl-CoA acyltransferase: EIB71_11255.
* 3-Oxo-OPC6-CoA => OPC4-CoA. OPC4-CoA + Acetyl-CoA <=> CoA + 3-Oxo-OPC6-CoA (R07895, EC 2.3.1.16). Catalysed by acetyl-CoA acyltransferase: EIB71_11255.
* 3-Oxo-OPC4-CoA => (+)-7-Isojasmonic acid CoA. (+)-7-Isojasmonic acid CoA + Acetyl-CoA <=> CoA + 3-Oxo-OPC4-CoA (R07899, EC 2.3.1.16). Catalysed by acetyl-CoA acyltransferase: EIB71_11255.

Compounds on the reference map, across all species
Phosphatidylcholine; (9S,13S,15Z)-12-Oxophyto-10,15-dienoate; (9Z,15Z)-(13S)-12,13-Epoxyoctadeca-9,11,15-trienoic acid; (9S,13S,15Z)-12-Oxo-10,11-dihydrophyto-15-enoate; 13(S)-HPOT; (9Z,12Z,15Z)-Octadecatrienoic acid; (-)-Jasmonic acid; 3-Hexenol; Methyl jasmonate; Stearidonic acid; Traumatic acid; Traumatin; 3-Hexenal; 12-Oxo-9(Z)-dodecenoic acid; 13(S)-HOT; (+)-7-Isojasmonic acid; (+)-7-Isomethyljasmonate; Etherolenic acid; Colnelenic acid; 9(S)-HPOT; 9-Oxononanoic acid; 3,6-Nonadienal; 9,10-EOT; 10-OPDA; 9(S)-HOT; OPC8-CoA; trans-2-Enoyl-OPC8-CoA; 3-Oxo-OPC8-CoA; OPC6-CoA; trans-2-Enoyl-OPC6-CoA; 3-Oxo-OPC6-CoA; OPC4-CoA; trans-2-Enoyl-OPC4-CoA; 3-Oxo-OPC4-CoA; (+)-7-Isojasmonic acid CoA; 2(R)-HPOT; 2(R)-HOT; Heptadecatrienal; Norlinolenic acid; Volicitin; 17-Hydroxylinolenic acid; (3Z)-Hex-3-en-1-yl acetate; 9-Hydroxy-12-oxo-10(E),15(Z)-octadecadienoic acid; 9-Hydroxy-12-oxo-15(Z)-octadecenoic acid
